Organism: Streptomyces taklimakanensis. Proteins placed by automatic annotation (unreviewed entries).

Sub-pathway: isopentenyl diphosphate from 1-deoxy-D-xylulose 5-phosphate
Step 1 of 6: 1-deoxy-D-xylulose-5-phosphate reductoisomerase (EC 1.1.1.267). Genes: dxr (F0L17_19475, A0A6G2BG49)
  2-C-methyl-D-erythritol 4-phosphate + NADP(+) = 1-deoxy-D-xylulose 5-phosphate + NADPH + H(+) [RHEA:13717]
Step 2 of 6: 2-C-methyl-D-erythritol 4-phosphate cytidylyltransferase (EC 2.7.7.60). Genes: ispD (F0L17_11165, A0A6G2BBN3)
  2-C-methyl-D-erythritol 4-phosphate + CTP + H(+) = 4-CDP-2-C-methyl-D-erythritol + diphosphate [RHEA:13429]
Step 3 of 6: 4-(cytidine 5'-diphospho)-2-C-methyl-D-erythritol kinase (EC 2.7.1.148). Genes: ispE (F0L17_09855, A0A6G2BAX1)
  4-CDP-2-C-methyl-D-erythritol + ATP = 4-CDP-2-C-methyl-D-erythritol 2-phosphate + ADP + H(+) [RHEA:18437]
Step 4 of 6: 2-C-methyl-D-erythritol 2,4-cyclodiphosphate synthase (EC 4.6.1.12). Genes: ispF (F0L17_11160, A0A6G2BC18)
  4-CDP-2-C-methyl-D-erythritol 2-phosphate = 2-C-methyl-D-erythritol 2,4-cyclic diphosphate + CMP [RHEA:23864]
Step 5 of 6: (E)-4-hydroxy-3-methylbut-2-enyl-diphosphate synthase (flavodoxin) (EC 1.17.7.3). Genes: ispG (F0L17_19485, A0A6G2BG45)
  (2E)-4-hydroxy-3-methylbut-2-enyl diphosphate + oxidized [flavodoxin] + H2O + 2 H(+) = 2-C-methyl-D-erythritol 2,4-cyclic diphosphate + reduced [flavodoxin] [RHEA:43604]
Step 6 of 6: 4-hydroxy-3-methylbut-2-enyl diphosphate reductase (EC 1.17.7.4). Genes: ispH (F0L17_17185, A0A6G2BFB5)
  dimethylallyl diphosphate + 2 oxidized [2Fe-2S]-[ferredoxin] + H2O = (2E)-4-hydroxy-3-methylbut-2-enyl diphosphate + 2 reduced [2Fe-2S]-[ferredoxin] + 2 H(+) [RHEA:24825]
  isopentenyl diphosphate + 2 oxidized [2Fe-2S]-[ferredoxin] + H2O = (2E)-4-hydroxy-3-methylbut-2-enyl diphosphate + 2 reduced [2Fe-2S]-[ferredoxin] + 2 H(+) [RHEA:24488]

Pathway: isopentenyl diphosphate biosynthesis via DXP pathway (isoprenoid biosynthesis) in Streptomyces taklimakanensis.
